Carbohydrate-active enzymes of one genome, by CAZy family (locus or protein name [GenBank protein]).
Glycoside Hydrolases (GH) in 37 proteins; GlycosylTransferases (GT) in 32 proteins; Carbohydrate Esterases (CE) in 3 proteins; Carbohydrate-Binding Modules (CBM) in 8 proteins

GH1
  FOB99_21055 (BglA) [QKV85166.1]
GH2
  FOB99_22220 (EbgA) [QKV85347.1]
  FOB99_14935 (UidA) [QKV84217.1]
GH3
  FOB99_12380 (NagZ) [QKV83800.1]
  FOB99_17550 (BglX) [QKV84582.1]
GH4
  FOB99_04625 (MelA) [QKV82584.1]
GH8
  FOB99_01770 (BcsZ) [QKV82137.1]
GH13
  FOB99_05365 (TreC) [QKV82702.1]
  FOB99_02045 (MalS) [QKV82180.1]
  FOB99_16260 (AmyA) [QKV84412.1]
  FOB99_13485 (fragment) [QKV83993.1]
GH23
  FOB99_12815 (EmtA) [QKV83873.1]
  FOB99_07465 [QKV83048.1]
  FOB99_21430 (MltC) [QKV85228.1]
  FOB99_19580 (MltF) [QKV84926.1]
  FOB99_06260 (SltY) [QKV82840.1]
GH23+CBM50+CBM50
  FOB99_07325 (MltD) [QKV83027.1]
GH24
  FOB99_09910 [QKV83421.1]
GH25
  FOB99_17285 [QKV84550.1]
GH31
  FOB99_02440 (YicI) [QKV82248.1]
  FOB99_03790 (YihQ) [QKV82457.1]
GH32
  FOB99_18635 [QKV84765.1]
GH37
  FOB99_01700 (TreF) [QKV82124.1]
  FOB99_12875 (TreA) [QKV83882.1]
GH38
  FOB99_09515 (MngB) [QKV83366.1]
GH63
  FOB99_22250 (YgjK) [QKV85353.1]
GH65
  FOB99_13535 (YcjT) [QKV83998.1]
GH73
  FOB99_12255 (FlgJ) [QKV83778.1]
  FOB99_02040 [QKV82179.1]
GH77
  FOB99_01160 (MalQ) [QKV82036.1]
GH102
  FOB99_20735 (MltA) [QKV85116.1]
GH103
  FOB99_20205 (MltB) [QKV85024.1]
GH186
  FOB99_12055 (MdoG) [QKV85533.1]
GHnc
  FOB99_12330 (YceG) [QKV83791.1]
GT2
  FOB99_12060 (MdoH) [QKV83747.1]
  FOB99_17000 [QKV84504.1]
  FOB99_17005 [QKV84505.1]
  FOB99_18145 (ArnC) [QKV84679.1]
  FOB99_07850 [QKV83101.1]
GT4
  FOB99_02285 [QKV82219.1]
  FOB99_17045 (WcaL) [QKV84513.1]
  FOB99_02310 [QKV82224.1]
  FOB99_17075 (WcaI) [QKV84519.1]
GT5
  FOB99_01225 (GlgA) [QKV82047.1]
GT8
  FOB99_02300 (WaaO) [QKV82222.1]
  FOB99_02290 [QKV82220.1]
GT9
  FOB99_02315 (RfaQ) [QKV82225.1]
  FOB99_02275 (RfaC) [QKV82217.1]
  FOB99_02270 (RfaF) [QKV82216.1]
GT19
  FOB99_07170 (LpxB) [QKV83002.1]
GT26
  FOB99_03345 (RffM) [QKV82386.1]
GT28
  FOB99_06750 (MurG) [QKV82924.1]
GT30
  FOB99_02325 (WaaA) [QKV82226.1]
GT35
  FOB99_01165 (MalP) [QKV82037.1]
  FOB99_01220 (GlgP) [QKV82046.1]
GT51
  FOB99_07010 (MrcB) [QKV82972.1]
  FOB99_01045 (MrcA) [QKV82014.1]
GT56
  FOB99_03335 (RffT) [QKV82384.1]
GT83
  FOB99_18160 (ArnT) [QKV84681.1]
GT119
  FOB99_09055 (MrdB) [QKV83293.1]
  FOB99_06745 (FtsW) [QKV82923.1]
GT120
  FOB99_03340 (WzyE) [QKV82385.1]
GT121
  FOB99_02280 (RfaL) [QKV82218.1]
GT126
  FOB99_16995 (WzY) [QKV84503.1]
GTnc
  FOB99_17115 (WcaC) [QKV84523.1]
  FOB99_08655 (NrfB) [QKV83235.1]
CE8
  FOB99_10870 [QKV83580.1]
CE9
  FOB99_09245 (NagA) [QKV83320.1]
CE11
  FOB99_06780 (LpxC) [QKV82930.1]
CBM34+GH13
  FOB99_08010 (MalZ) [QKV83127.1]
CBM48+GH13
  FOB99_01235 (GlgX) [QKV82049.1]
  FOB99_01240 (GlgB) [QKV82050.1]
CBM50
  FOB99_20420 (NlpD) [QKV85059.1]
  FOB99_15690 (MepM) [QKV84327.1]
  FOB99_20025 (KbP) [QKV84995.1]
  FOB99_20945 [QKV85149.1]

This is Shigella flexneri FDAARGOS_691.